sucrose degradation II (sucrose synthase)

Organism: Ricinus communis
Source: CastorbeanCyc enzyme list, placed on PMN pathways by enzyme name (computationally predicted pathway/genome database)

Steps:
1. sucrose + UDP + H+ => UDP-α-D-glucose + β-D-fructofuranose (EC 2.4.1.13; SUCROSE-SYNTHASE-RXN)
   enzyme: sucrose synthase, encoded by 29951.T000003, 29986.T000062, 29660.T000014, 29726.T000198, 29739.T000129
2. UDP-α-D-glucose + diphosphate <=> α-D-glucopyranose 1-phosphate + UTP + H+ (EC 2.7.7.64, 2.7.7.9; GLUC1PURIDYLTRANS-RXN)
   no enzyme is linked to this step in the database
3. α-D-glucopyranose 1-phosphate <=> D-glucopyranose 6-phosphate (EC 5.4.2.2; PHOSPHOGLUCMUT-RXN)
   enzyme: phosphoglucomutase, encoded by 30147.T000409, 29692.T000012, 29692.T000029, 32531.T000001, 32625.T000002, 27516.T000002
4. α-D-glucose 6-phosphate <=> β-D-fructofuranose 6-phosphate (EC 5.3.1.9; PGLUCISOM-RXN)
   enzyme: glucose-6-phosphate isomerase, encoded by 29908.T000287, 30170.T000437
5. β-D-fructofuranose + ATP => H+ + β-D-fructofuranose 6-phosphate + ADP (EC 2.7.1.4; FRUCTOKINASE-RXN)
   enzyme: fructokinase, encoded by 27798.T000019, 29912.T000163, 53810.T000001, 28179.T000025, 28609.T000009, 29569.T000007, 30147.T000407, 30169.T000260, 30174.T000332, 30174.T000486, 30204.T000028, 29883.T000068
   follows step 1

Genes (25): 29951.T000003, 29986.T000062, 29660.T000014, 29726.T000198, 29739.T000129, 30147.T000409, 29692.T000012, 29692.T000029, 32531.T000001, 32625.T000002, 27516.T000002, 29908.T000287, 30170.T000437, 27798.T000019, 29912.T000163, 53810.T000001, 28179.T000025, 28609.T000009, 29569.T000007, 30147.T000407, 30169.T000260, 30174.T000332, 30174.T000486, 30204.T000028, 29883.T000068

Identifier: PWY-3801
Pathway class: Sucrose Degradation
Linked pathways: β-D-fructofuranose 6-phosphate -> glycolysis II (from fructose 6-phosphate)
Expected taxonomic range: Cyanobacteriota; Viridiplantae
Evidence in the reference record: experimental

Summary (from the reference record of this pathway):
Oxygen deprivation is a primary stress in plants subjected to flooding. Under low oxygen tensions, plants modify several aspects of their metabolism, in particular by shifting from respiratory to fermentative energy production. Increased activity of the ethanol fermentation pathway from pyruvate allows reoxidation of NADH produced in glycolysis, thus enabling the plant to generate ATP independent of oxidative phosphorylation [PMID 11787018]. Anaerobic treatment of maize seedling was shown to drastically alter the profile of total protein synthesis. In an anaerobic environment 20 proteins, which account for more than 70% of the total translation, are selectively synthesized [PMID 7418006]. Most of the anaerobic proteins identified were found to be enzymes of glycolysis or sugar-phosphate metabolism: sucrose synthase, aldolase, pyruvate decarboxylase, enolase, glucose-6-phosphate isomerase, glyceraldehyde-3-phosphate dehydrogenase, alcohol dehydrogenase [PMID 12509333]. Under anaerobic conditions, sucrose is mobilized from several other pathways to enter glycolysis via its conversion to glucose and fructose. Whereas in an aerobic environment the end-product of glycolysis: pyruvate, is metabolized into acetyl-CoA and carbon dioxide, under anaerobic conditions, pyruvate is metabolized to form either lactate or ethanol. Evidence suggests that the reduction of pyruvate to lactate by lactate dehydrogenase is a minor pathway. Indeed, the lowering of pH concomitant to lactate accumulation is likely to switch off lactate production whilst activating pyruvate decarboxylase involved in the conversion of pyruvate to acetaldehyde, in turn metabolized to ethanol by alcohol dehydrogenase.
